One subsystem of Gut microbiome atlas model msp_1087, a genome-scale metabolic model of unclassified Mailhella (metagenomic species pangenome msp_1087): 3 reactions.
The model file names no subsystems; reactions are grouped by the subsystem or pathway that their identifiers have in BiGG, VMH, KEGG or MetaCyc, so a group may be only a fragment of its pathway.

1. rxn07804, EC 1.-.-.-
   2 NADPH + 2 H+ + Trinitrotoluene => H2O + 2 NADP + 4-Hydroxylamino-2,6-dinitrotoluene  (cytosol)

2. rxn07807, EC 1.-.-.-
   2 NADH + 2 H+ + Trinitrotoluene => H2O + 2 NAD + 4-Hydroxylamino-2,6-dinitrotoluene  (cytosol)

3. rxn07832, EC 1.-.-.-
   2 NADH + 2 H+ + Trinitrotoluene <=> H2O + 2 NAD + 2-Hydroxylamino-4,6-dinitrotoluene  (cytosol)

Subsystem: Nitrotoluene degradation